ASXL2
Organism: Homo sapiens
Evidence: text mining, prediction, high-throughput screens or automatic expansion of pathway diagrams; not curated as such by hand
Identifier: Q76L83
Protein name: Putative Polycomb group protein ASXL2

Text-mined or predicted regulation:
1. CDK1 (Cyclin-dependent kinase 1) acts on ASXL2 [NetworKIN; PMID 17570479]
2. GSK3B (Glycogen synthase kinase-3 beta) acts on ASXL2 [NetworKIN; PMID 17570479]
3. MAPK10 (Mitogen-activated protein kinase 10) acts on ASXL2 [NetworKIN; PMID 17570479]
4. KMT2A (Histone-lysine N-methyltransferase 2A) induces transcription of ASXL2 [ExTRI; PMID 21047783]
5. TFAP2A (Transcription factor AP-2-alpha) induces transcription of ASXL2 [ExTRI; PMID 21047783]
6. Transcription factors without a cited paper, each regulates transcription of ASXL2: CEBPA, E2F1, EGR1, ETS1, FOS, FOXA1, FOXP1, HNF4A, MITF, SOX2, SPI1, STAT1 [PAZAR, DoRothEA confidence D]; CTCF [ARACNe-GTEx, PAZAR, DoRothEA confidence D]; HBP1, SIX5, STAT5B [ReMap, DoRothEA confidence D]